Type V secretion system in Buttiauxella 3AFRM03

Genome GCF_003675305.1 (Gammaproteobacteria); 2 of 4 orthologous groups present.

- TamB, Autotransporter translocation and assembly protein TamB (COG2911): D8682_RS13005 (WP_121814446.1, 1258 aa)
- EstA, Secreted esterase EstA, contains T5SS autotransporter beta-barrel domain (COG5571): D8682_RS15840 (WP_121814673.1, 237 aa)
Not found in this genome: FhaC (COG2831), Hia (COG5295)
